Organism: Spiroplasma litorale. Proteins placed by automatic annotation (unreviewed entries).

Sub-pathway: 5,6,7,8-tetrahydrofolate from 7,8-dihydrofolate
Step 1 of 1: dihydrofolate reductase (EC 1.5.1.3). Genes: dfrA (SLITO_v1c02710, A0A0K1W169)
  (6S)-5,6,7,8-tetrahydrofolate + NADP(+) = 7,8-dihydrofolate + NADPH + H(+) [RHEA:15009]

Pathway: tetrahydrofolate biosynthesis (cofactor biosynthesis) in Spiroplasma litorale.
